Organism: Marinobacter halophilus. Proteins placed by automatic annotation (unreviewed entries).

Sub-pathway: S-adenosylmethioninamine from S-adenosyl-L-methionine
Step 1 of 1: adenosylmethionine decarboxylase (EC 4.1.1.50). Genes: speD (C7H08_08930, A0A2T1KF78)
  S-adenosyl-L-methionine + H(+) = S-adenosyl 3-(methylsulfanyl)propylamine + CO2 [RHEA:15981]

Pathway: S-adenosylmethioninamine biosynthesis (amine and polyamine biosynthesis) in Marinobacter halophilus.
